Organism: Antarctobacter heliothermus. Proteins placed by automatic annotation (unreviewed entries).

Sub-pathway: L-ornithine and urea from L-arginine
Step 1 of 1: arginase (EC 3.5.3.1). Genes: arcA (ANTHELSMS3_04134, A0A222E9N0)
  L-arginine + H2O = urea + L-ornithine [RHEA:20569]

Pathway: urea cycle (nitrogen metabolism) in Antarctobacter heliothermus.
